Organism: Shewanella sediminis HAW-EB3. Proteins placed by automatic annotation (unreviewed entries).

Sub-pathway: (S)-tetrahydrodipicolinate from L-aspartate
Step 1 of 4: aspartate kinase (EC 2.7.2.4). Genes: Ssed_0817 (A8FRF5)
  L-aspartate + ATP = 4-phospho-L-aspartate + ADP [RHEA:23776]
Step 1 of 4: aspartate kinase (EC 2.7.2.4); homoserine dehydrogenase (EC 1.1.1.3). Genes: Ssed_1175 (A8FSG3)
  L-aspartate + ATP = 4-phospho-L-aspartate + ADP [RHEA:23776]
  L-homoserine + NAD(+) = L-aspartate 4-semialdehyde + NADH + H(+) [RHEA:15757]
  L-homoserine + NADP(+) = L-aspartate 4-semialdehyde + NADPH + H(+) [RHEA:15761]
Step 1 of 4: aspartate kinase (EC 2.7.2.4); homoserine dehydrogenase (EC 1.1.1.3). Genes: Ssed_4040 (A8G0M1)
  L-aspartate + ATP = 4-phospho-L-aspartate + ADP [RHEA:23776]
  L-homoserine + NADP(+) = L-aspartate 4-semialdehyde + NADPH + H(+) [RHEA:15761]
  L-homoserine + NAD(+) = L-aspartate 4-semialdehyde + NADH + H(+) [RHEA:15757]
Step 2 of 4: aspartate-semialdehyde dehydrogenase (EC 1.2.1.11). Genes: asd (Ssed_1650, A8FTT8)
  L-aspartate 4-semialdehyde + phosphate + NADP(+) = 4-phospho-L-aspartate + NADPH + H(+) [RHEA:24284]
Step 3 of 4: 4-hydroxy-tetrahydrodipicolinate synthase (EC 4.3.3.7). Genes: Ssed_1762 (A8FU50), dapA (Ssed_2430, A8FW16)
  L-aspartate 4-semialdehyde + pyruvate = (2S,4S)-4-hydroxy-2,3,4,5-tetrahydrodipicolinate + H2O + H(+) [RHEA:34171]

Sub-pathway: L-lysine from DL-2,6-diaminopimelate
Step 1 of 1: diaminopimelate decarboxylase (EC 4.1.1.20). Genes: lysA (Ssed_4130, A8G0W1)
  meso-2,6-diaminopimelate + H(+) = L-lysine + CO2 [RHEA:15101]

Pathway: L-lysine biosynthesis via DAP pathway (amino-acid biosynthesis) in Shewanella sediminis HAW-EB3.
